Carbohydrate-active enzymes of one genome, by CAZy family (locus or protein name [GenBank protein]).
Glycoside Hydrolases (GH) in 53 proteins; GlycosylTransferases (GT) in 43 proteins; Carbohydrate Esterases (CE) in 6 proteins; Carbohydrate-Binding Modules (CBM) in 9 proteins

GH1 (4): AN206_05845 [ALD27734.1]; AN206_25970 [ALD27660.1]; AN206_04845 [ALD27728.1]; AN206_12935 [ALD25296.1]
GH2 (3): AN206_19505 (LacZ) [ALD26490.1]; AN206_03260 (EbgA) [ALD23508.1]; AN206_12660 [ALD25242.1]
GH3 (2): AN206_15410 [ALD25742.1]; AN206_09550 [ALD24668.1]
GH4 (2): AN206_23635 [ALD27242.1]; AN206_12055 [ALD25130.1]
GH8 (1): AN206_00920 [ALD23077.1]
GH13 (4): AN206_13770 [ALD25449.1]; AN206_22700 [ALD27069.1]; AN206_00685 (MalS) [ALD23034.1]; AN206_11065 [ALD24944.1]
GH19 (1): AN206_07515 [ALD24290.1]
GH23 (4): AN206_07020 [ALD24196.1]; AN206_04525 (MltC) [ALD23731.1]; AN206_14705 (EmtA) [ALD25612.1]; AN206_21710 [ALD26891.1]
GH23+CBM50+CBM50 (1): AN206_20545 (MltD) [ALD26674.1]
GH24 (4): AN206_18455 [ALD26296.1]; AN206_15070 [ALD25678.1]; AN206_20105 [ALD26598.1]; AN206_16785 [ALD25989.1]
GH25 (1): AN206_09710 [ALD24697.1]
GH31 (1): AN206_00240 [ALD22946.1]
GH33 (1): AN206_17750 [ALD26166.1]
GH37 (2): AN206_00985 (TreF) [ALD23088.1]; AN206_14660 (TreA) [ALD25603.1]
GH58 (2): AN206_07500 [ALD24287.1]; AN206_08445 [ALD24460.1]
GH63 (1): AN206_03240 [ALD23504.1]
GH73 (2): AN206_00690 [ALD23035.1]; AN206_15540 (FlgJ) [ALD25767.1]
GH77 (1): AN206_01615 (MalQ) [ALD23207.1]
GH102 (1): AN206_05355 (MltA) [ALD23884.1]
GH103 (1): AN206_05920 [ALD23992.1]
GH104 (4): AN206_09875 [ALD24730.1]; AN206_06270 [ALD24058.1]; AN206_06630 [ALD24127.1]; AN206_08315 [ALD24437.1]
GH186 (2): AN206_15705 (MdoG) [ALD25799.1]; AN206_13415 (MdoD) [ALD25388.1]
GHnc (3): AN206_26895 [ALD28116.1]; AN206_26445 [ALD27964.1]; AN206_15460 [ALD25752.1]
GT2 (11): AN206_15825 [ALD25819.1]; AN206_00435 [ALD22985.1]; AN206_19465 [ALD26483.1]; AN206_00470 [ALD22992.1]; AN206_10240 [ALD24803.1]; AN206_08915 [ALD24550.1]; AN206_10125 [ALD24780.1]; AN206_10620 [ALD24869.1]; AN206_15700 [ALD27822.1]; AN206_10265 [ALD24808.1]; AN206_10145 [ALD24784.1]
GT4 (5): AN206_10260 [ALD24807.1]; AN206_10245 [ALD24804.1]; AN206_10170 [ALD24789.1]; AN206_10200 [ALD24795.1]; AN206_00405 [ALD22979.1]
GT5 (1): AN206_01510 (GlgA) [ALD23188.1]
GT8 (3): AN206_00420 [ALD22982.1]; AN206_00430 [ALD22984.1]; AN206_00415 [ALD22981.1]
GT9 (3): AN206_00400 [ALD22978.1]; AN206_00445 [ALD22987.1]; AN206_00450 [ALD22988.1]
GT19 (1): AN206_20695 (LpxB) [ALD26698.1]
GT20 (1): AN206_11225 [ALD24973.1]
GT26 (1): AN206_25615 [ALD27598.1]
GT28 (1): AN206_21170 (MurG) [ALD26791.1]
GT30 (1): AN206_00395 [ALD22977.1]
GT35 (2): AN206_01515 [ALD23189.1]; AN206_01610 [ALD23206.1]
GT38 (1): AN206_04075 [ALD23659.1]
GT51 (4): AN206_01720 (MrcA) [ALD23227.1]; AN206_02660 (MtgA) [ALD23396.1]; AN206_07185 [ALD24228.1]; AN206_20850 (MrcB) [ALD26729.1]
GT56 (1): AN206_25625 [ALD27600.1]
GT83 (1): AN206_08900 (ArnT) [ALD24547.1]
GT107+GT107 (1): AN206_04085 [ALD23661.1]
GT119 (2): AN206_21175 [ALD26792.1]; AN206_17935 [ALD26196.1]
GT120 (1): AN206_25620 [ALD27599.1]
GT121 (1): AN206_00440 [ALD22986.1]
GTnc (1): AN206_10135 [ALD24782.1]
CE4+GH153 (1): AN206_15820 (PgaB) [ALD25818.1]
CE8 (1): AN206_17275 [ALD26084.1]
CE9 (2): AN206_17775 (NagA) [ALD26171.1]; AN206_03010 [ALD23461.1]
CE11 (1): AN206_21140 (LpxC) [ALD26785.1]
CEnc (1): AN206_22180 [ALD27882.1]
CBM5+CBM5+CBM5+CBM5+CBM5+GH18 (1): AN206_01990 [ALD23278.1]
CBM34+GH13 (1): AN206_19280 [ALD26448.1]
CBM48+GH13 (2): AN206_01495 [ALD23185.1]; AN206_01500 [ALD23186.1]
CBM50 (4): AN206_11405 [ALD25008.1]; AN206_06115 [ALD24027.1]; AN206_05030 [ALD23825.1]; AN206_05695 (NlpD) [ALD23951.1]

Name of this entry: Escherichia coli SF-468.